L-tryptophan biosynthesis in Lederbergia lenta

Class: Amino-acid biosynthesis. Proteins placed by automatic annotation (unreviewed entries).

Sub-pathway: L-tryptophan from chorismate
Step 1 of 5: anthranilate synthase (EC 4.1.3.27). Genes: trpE (NCTC4824_00473, A0A2X4W114)
  chorismate + L-glutamine = anthranilate + pyruvate + L-glutamate + H(+) [RHEA:21732]
Step 2 of 5: anthranilate phosphoribosyltransferase (EC 2.4.2.18). Genes: trpD (NCTC4824_00713, A0A2X4YND6)
  N-(5-phospho-beta-D-ribosyl)anthranilate + diphosphate = 5-phospho-alpha-D-ribose 1-diphosphate + anthranilate [RHEA:11768]
Step 3 of 5: phosphoribosylanthranilate isomerase (EC 5.3.1.24). Genes: trpF (NCTC4824_00715, A0A2X4VM46)
  N-(5-phospho-beta-D-ribosyl)anthranilate = 1-(2-carboxyphenylamino)-1-deoxy-D-ribulose 5-phosphate [RHEA:21540]
Step 4 of 5: indole-3-glycerol-phosphate synthase (EC 4.1.1.48). Genes: trp1 (NCTC4824_00714, A0A2X4VM39)
  1-(2-carboxyphenylamino)-1-deoxy-D-ribulose 5-phosphate + H(+) = (1S,2R)-1-C-(indol-3-yl)glycerol 3-phosphate + CO2 + H2O [RHEA:23476]
Step 5 of 5: tryptophan synthase (EC 4.2.1.20). Genes: trpA (NCTC4824_00717, A0A2X4VSL2), trpB_1 (NCTC4824_00716, A0A2X4VZI2), trpB_2 (NCTC4824_03454, A0A2X4WQE8)
  (1S,2R)-1-C-(indol-3-yl)glycerol 3-phosphate + L-serine = D-glyceraldehyde 3-phosphate + L-tryptophan + H2O [RHEA:10532]
